O-Antigen nucleotide sugar biosynthesis - Biomphalaria glabrata (bloodfluke planorb)
KEGG pathway bgt00541
Organism: Biomphalaria glabrata (bloodfluke planorb) (Eukaryotes > Animals > other Protostomes > Mollusks)
Genes are placed on KEGG's reference pathway by orthology. The organism may not use every step.
Only part of this genome's gene assignments is listed here.
Class: Metabolism > Glycan biosynthesis and metabolism

GDP-L-Fuc biosynthesis, GDP-Man => GDP-L-Fuc (module M01016, complete in this genome):
(1) GDP-mannose => GDP-4-dehydro-6-deoxy-D-mannose. GDP-mannose <=> GDP-4-dehydro-6-deoxy-D-mannose + H2O (R00888, EC 4.2.1.47). Catalysed by GDPmannose 4,6-dehydratase: 106056897.
(2) GDP-4-dehydro-6-deoxy-D-mannose => GDP-L-fucose. GDP-L-fucose + NADP+ <=> GDP-4-dehydro-6-deoxy-D-mannose + NADPH + H+ (R05692, EC 1.1.1.271). Catalysed by GDP-L-fucose synthase: 106076704.

Further reactions:
  UDP-glucose => UDP-glucuronate. UDP-glucose + H2O + 2 NAD+ <=> UDP-glucuronate + 2 NADH + 2 H+ (R00286, EC 1.1.1.22). Catalysed by UDPglucose 6-dehydrogenase: 106064421.
  D-Mannose 1-phosphate <=> GDP-mannose. GTP + D-Mannose 1-phosphate <=> Diphosphate + GDP-mannose (R00885, EC 2.7.7.13). Catalysed by mannose-1-phosphate guanylyltransferase: 106052115, 106057273.
  Ferricytochrome b5 => Ferrocytochrome b5. NADH + 2 Ferricytochrome b5 <=> NAD+ + 2 Ferrocytochrome b5 + H+ (R00100, EC 1.6.2.2). Catalysed by cytochrome-b5 reductase: 106052099, 106053384.
  N-Acetylneuraminate => N-Acetyl-D-mannosamine. N-Acetylneuraminate <=> N-Acetyl-D-mannosamine + Pyruvate (R01811, EC 4.1.3.3). Catalysed by N-acetylneuraminate lyase: 106066007.
  D-Glucose 1-phosphate <=> UDP-glucose. UTP + D-Glucose 1-phosphate <=> Diphosphate + UDP-glucose (R00289, EC 2.7.7.9). Catalysed by UTP--glucose-1-phosphate uridylyltransferase: 106051987.
  N-Acetyl-alpha-D-glucosamine 1-phosphate => UDP-N-acetyl-alpha-D-glucosamine. UTP + N-Acetyl-alpha-D-glucosamine 1-phosphate <=> Diphosphate + UDP-N-acetyl-alpha-D-glucosamine (R00416, EC 2.7.7.23). Catalysed by UDP-N-acetylglucosamine/UDP-N-acetylgalactosamine diphosphorylase: 106061083.

Modules complete in this genome:
  GDP-L-Fuc biosynthesis, GDP-Man => GDP-L-Fuc (M01016)
